Organism: Aspergillus arachidicola. Proteins placed by automatic annotation (unreviewed entries).

Sub-pathway: UDP-alpha-D-xylose from UDP-alpha-D-glucuronate
Step 1 of 1: UDP-glucuronate decarboxylase (EC 4.1.1.35). Genes: AARAC_000424 (A0A2G7FFW3), AARAC_003053 (A0A2G7FU30)
  UDP-alpha-D-glucuronate + H(+) = UDP-alpha-D-xylose + CO2 [RHEA:23916]

Pathway: UDP-alpha-D-xylose biosynthesis (nucleotide-sugar biosynthesis) in Aspergillus arachidicola.
